L-leucine biosynthesis in Pseudomonas saponiphila

Class: Amino-acid biosynthesis. Proteins placed by automatic annotation (unreviewed entries).

Sub-pathway: L-leucine from 3-methyl-2-oxobutanoate
Step 1 of 4: 2-isopropylmalate synthase (EC 2.3.3.13). Genes: leuA (SAMN05216178_1108, A0A1H4K8M1)
  3-methyl-2-oxobutanoate + acetyl-CoA + H2O = (2S)-2-isopropylmalate + CoA + H(+) [RHEA:21524]
Step 2 of 4: 3-isopropylmalate dehydratase (EC 4.2.1.33). Genes: leuC (SAMN05216178_4084, A0A1H4R8G8), leuD (SAMN05216178_4083, A0A1H4R8H6)
  (2R,3S)-3-isopropylmalate = (2S)-2-isopropylmalate [RHEA:32287]
Step 3 of 4: 3-isopropylmalate dehydrogenase (EC 1.1.1.85). Genes: leuB (SAMN05216178_4081, A0A1H4R8B9)
  (2R,3S)-3-isopropylmalate + NAD(+) = 4-methyl-2-oxopentanoate + CO2 + NADH [RHEA:32271]
Step 4 of 4: branched-chain-amino-acid transaminase (EC 2.6.1.42). Genes: SAMN05216178_3484 (A0A1H4PUX2)
  L-valine + 2-oxoglutarate = 3-methyl-2-oxobutanoate + L-glutamate [RHEA:24813]
  L-leucine + 2-oxoglutarate = 4-methyl-2-oxopentanoate + L-glutamate [RHEA:18321]
  L-isoleucine + 2-oxoglutarate = (S)-3-methyl-2-oxopentanoate + L-glutamate [RHEA:24801]
